Hydrogen sulfide biosynthesis in Imshaugia aleurites

Class: Sulfur metabolism. Proteins placed by automatic annotation (unreviewed entries).

Sub-pathway: sulfite from sulfate
Step 1 of 3: sulfate adenylyltransferase (EC 2.7.7.4); adenylyl-sulfate kinase (EC 2.7.1.25). Genes: MET3 (IMSHALPRED_009088, A0A8H3FYH8)
  sulfate + ATP + H(+) = adenosine 5'-phosphosulfate + diphosphate [RHEA:18133]
  adenosine 5'-phosphosulfate + ATP = 3'-phosphoadenylyl sulfate + ADP + H(+) [RHEA:24152]
Step 2 of 3: adenylyl-sulfate kinase (EC 2.7.1.25). Genes: MET14 (IMSHALPRED_010288, A0A8H3G2Y8)
  adenosine 5'-phosphosulfate + ATP = 3'-phosphoadenylyl sulfate + ADP + H(+) [RHEA:24152]
